Glycolysis / Gluconeogenesis in Limnobacter thiooxidans
Subsystem of Limnobacter_thiooxidans (zimmermann-kogadeeva-group/Practical_Metabolic_modelling), a genome-scale metabolic model of Limnobacter thiooxidans. It holds 16 reactions and 20 genes.
The model file names no subsystems; reactions are grouped by the subsystem or pathway that their identifiers have in BiGG, VMH, KEGG or MetaCyc, so a group may be only a fragment of its pathway.

1. Enolase (ENO), EC 4.2.1.11
   D-Glycerate 2-phosphate <=> H2O + Phosphoenolpyruvate  (cytosol)
   Genes: contig_1_1152

2. Pyruvate kinase (PYK), EC 2.7.1.40
   ADP + H+ + Phosphoenolpyruvate => ATP + Pyruvate  (cytosol)
   Genes: contig_1_1415 or contig_1_2138

3. Pyruvate dehydrogenase (PDH), EC 1.2.1.51, 1.2.4.1, 1.8.1.4, 2.3.1.12
   CoA + NAD+ + Pyruvate => Acetyl-CoA + CO2 + NADH  (cytosol)
   Genes: contig_1_2738 or (contig_1_1235 and contig_1_1709) or (contig_1_1235 and contig_1_1236 and contig_1_1237)

4. Phosphoenolpyruvate synthase (PPS), EC 2.7.9.2
   ATP + H2O + Pyruvate => AMP + 2 H+ + Phosphoenolpyruvate + Phosphate  (cytosol)
   Genes: contig_1_1472

5. Fructose-bisphosphate aldolase (FBA), EC 4.1.2.13
   D-Fructose 1,6-bisphosphate <=> Dihydroxyacetone phosphate + Glyceraldehyde 3-phosphate  (cytosol)
   Genes: contig_1_2137

6. Triose-phosphate isomerase (TPI), EC 5.3.1.1
   Dihydroxyacetone phosphate <=> Glyceraldehyde 3-phosphate  (cytosol)
   Genes: contig_1_1129

7. Fructose 6-phosphate aldolase (F6PA), EC 4.1.2
   D-Fructose 6-phosphate <=> Dihydroxyacetone + Glyceraldehyde 3-phosphate  (cytosol)

8. Glyceraldehyde-3-phosphate dehydrogenase (GAPD), EC 1.2.1.12, 1.2.1.59
   Glyceraldehyde 3-phosphate + NAD+ + Phosphate <=> 3-Phospho-D-glyceroyl phosphate + H+ + NADH  (cytosol)
   Genes: contig_1_2142

9. Glyceraldehyde-3-phosphate dehydrogenase (NAD(P)+) (phosphorylating) (GAPDi_nadp), EC 1.2.1.13, 1.2.1.59
   3-Phospho-D-glyceroyl phosphate + H+ + NADPH => Glyceraldehyde 3-phosphate + NADP+ + Phosphate  (cytosol)
   Genes: contig_1_2646

10. Phosphoglycerate kinase (PGK), EC 2.7.2.3
   3-Phospho-D-glycerate + ATP <=> 3-Phospho-D-glyceroyl phosphate + ADP  (cytosol)
   Genes: contig_1_1129 or contig_1_2139

11. Fructose-bisphosphatase (FBP), EC 3.1.3.11
   D-Fructose 1,6-bisphosphate + H2O => D-Fructose 6-phosphate + Phosphate  (cytosol)
   Genes: contig_1_2093

12. Glucose 6 phosphate isomerase (G6PI3), EC 5.3.1.9
   Beta D glucose 6 phosphate <=> D-Fructose 6-phosphate  (cytosol)
   Genes: contig_1_781

13. Glucose-6-phosphate isomerase (PGI), EC 5.3.1.9
   D-Glucose 6-phosphate <=> D-Fructose 6-phosphate  (cytosol)
   Genes: contig_1_781

14. Glucose-1-phosphate adenylyltransferase (GLGC), EC 2.7.7.27
   ATP + D-Glucose 1-phosphate + H+ => ADPglucose + Diphosphate  (cytosol)
   Genes: contig_1_1500

15. Phosphoenolpyruvate carboxykinase (GTP) (PEPCK_re), EC 4.1.1.32
   GTP + Oxaloacetate => CO2 + GDP + Phosphoenolpyruvate  (cytosol)
   Genes: contig_1_2970

16. Phosphoglycerate mutase (PGM), EC 5.4.2.1, 5.4.2.11, 5.4.2.12
   D-Glycerate 2-phosphate <=> 3-Phospho-D-glycerate  (cytosol)
   Genes: contig_1_2177 or contig_1_2680

Genes: contig_1_1152, contig_1_2137, contig_1_2093, contig_1_781, contig_1_2142, contig_1_2646, contig_1_1500, contig_1_2738, contig_1_1235, contig_1_1709, contig_1_1236, contig_1_1237, contig_1_2970, contig_1_1129, contig_1_2139, contig_1_2177, contig_1_2680, contig_1_1472, contig_1_1415, contig_1_2138